A KEGG organism pathway
Organism: Mycobacterium burgundiense (Prokaryotes > Bacteria > Actinomycetota > Mycolicibacterium)
The steps and any description are KEGG's general ones. This genome's genes are matched to them by orthology.
Only part of this genome's gene assignments is listed here.

## Reaction sequence 1
(1) 3-Phospho-D-glycerate => 3-Phosphonooxypyruvate. 3-Phospho-D-glycerate + NAD+ <=> 3-Phosphonooxypyruvate + NADH + H+ (R01513, EC 1.1.1.95). Catalysed by D-3-phosphoglycerate dehydrogenase / 2-oxoglutarate reductase: serA (MU0053_003271).
(2) 3-Phosphonooxypyruvate => O-Phospho-L-serine. O-Phospho-L-serine + 2-Oxoglutarate <=> 3-Phosphonooxypyruvate + L-Glutamate (R04173, EC 2.6.1.52). Catalysed by phosphoserine aminotransferase: serC (MU0053_000718).
(3) O-Phospho-L-serine => L-Serine. O-Phospho-L-serine + H2O <=> L-Serine + Orthophosphate (R00582, EC 3.1.3.3). Catalysed by phosphoserine phosphatase: serB (MU0053_003311).

## Reaction sequence 2
(1) 5-Amino-6-(1-D-ribitylamino)uracil => 5-Amino-5-(4-hydroxybenzyl)-6-(D-ribitylimino)-5,6-dihydrouracil. 5-Amino-6-(1-D-ribitylamino)uracil + L-Tyrosine + S-Adenosyl-L-methionine <=> 5-Amino-5-(4-hydroxybenzyl)-6-(D-ribitylimino)-5,6-dihydrouracil + Iminoglycine + L-Methionine + 5'-Deoxyadenosine (R12161, EC 2.5.1.147). Catalysed by FO synthase: MU0053_001112.
(2) 5-Amino-5-(4-hydroxybenzyl)-6-(D-ribitylimino)-5,6-dihydrouracil => 7,8-Didemethyl-8-hydroxy-5-deazariboflavin. 5-Amino-5-(4-hydroxybenzyl)-6-(D-ribitylimino)-5,6-dihydrouracil + S-Adenosyl-L-methionine <=> 7,8-Didemethyl-8-hydroxy-5-deazariboflavin + Ammonia + L-Methionine + 5'-Deoxyadenosine (R12162, EC 4.3.1.32). Catalysed by FO synthase: MU0053_001112.
(3) New starting compound: (2S)-2-Phospholactate => (2S)-Lactyl-2-diphospho-5'-guanosine. (2S)-2-Phospholactate + GTP <=> (2S)-Lactyl-2-diphospho-5'-guanosine + Diphosphate (R09397, EC 2.7.7.68). Catalysed by 2-phospho-L-lactate/phosphoenolpyruvate guanylyltransferase: cofC (MU0053_003253).
(4) (2S)-Lactyl-2-diphospho-5'-guanosine + 7,8-Didemethyl-8-hydroxy-5-deazariboflavin => Coenzyme F420-0. 7,8-Didemethyl-8-hydroxy-5-deazariboflavin + (2S)-Lactyl-2-diphospho-5'-guanosine <=> Coenzyme F420-0 + GMP (R09398, EC 2.7.8.28). Catalysed by LPPG:FO 2-phospho-L-lactate transferase: cofD (MU0053_003572).
(5) Coenzyme F420-0 => Coenzyme F420-1. Coenzyme F420-0 + GTP + L-Glutamate <=> Coenzyme F420-1 + GDP + Orthophosphate (R09399, EC 6.3.2.31). Catalysed by dehydro coenzyme F420 reductase / coenzyme F420-0:L-glutamate ligase / coenzyme F420-1:gamma-L-glutamate ligase: MU0053_003573.
(6) Coenzyme F420-1 => Coenzyme F420. Coenzyme F420-1 + GTP + L-Glutamate <=> Coenzyme F420 + GDP + Orthophosphate (R09400, EC 6.3.2.34). Catalysed by dehydro coenzyme F420 reductase / coenzyme F420-0:L-glutamate ligase / coenzyme F420-1:gamma-L-glutamate ligase: MU0053_003573.

## Reaction sequence 3 (genes listed for only part of it)
(1) D-Ribulose 5-phosphate + Formaldehyde => D-arabino-Hex-3-ulose 6-phosphate. Reaction R05338.
(2) D-arabino-Hex-3-ulose 6-phosphate => D-Fructose 6-phosphate. Reaction R05339.
(3) D-Fructose 6-phosphate => D-Fructose 1,6-bisphosphate. ATP + D-Fructose 6-phosphate <=> ADP + D-Fructose 1,6-bisphosphate (R00756, EC 2.7.1.11). Catalysed by ATP-dependent phosphofructokinase / diphosphate-dependent phosphofructokinase: MU0053_003281.
(4) D-Fructose 1,6-bisphosphate <=> D-Glyceraldehyde 3-phosphate. D-Fructose 1,6-bisphosphate <=> Glycerone phosphate + D-Glyceraldehyde 3-phosphate (R01068, EC 4.1.2.13). Catalysed by fructose-bisphosphate aldolase, class II: fbaA (MU0053_004154).

## Further reactions
Glycine => L-Serine. 5,10-Methylenetetrahydrofolate + Glycine + H2O <=> Tetrahydrofolate + L-Serine (R00945, EC 2.1.2.1). Catalysed by glycine hydroxymethyltransferase: MU0053_001013.
2-Phospho-D-glycerate <=> Phosphoenolpyruvate. 2-Phospho-D-glycerate <=> Phosphoenolpyruvate + H2O (R00658, EC 4.2.1.11). Catalysed by enolase 1/2/3: eno (MU0053_000902).
Phosphoenolpyruvate => Oxaloacetate. Orthophosphate + Oxaloacetate <=> H2O + Phosphoenolpyruvate + CO2 (R00345, EC 4.1.1.31). Catalysed by phosphoenolpyruvate carboxylase: ppc (MU0053_002730).
Oxaloacetate => (S)-Malate. (S)-Malate + NAD+ <=> Oxaloacetate + NADH + H+ (R00342, EC 1.1.1.37). Catalysed by malate dehydrogenase: MU0053_003596.
5,10-Methylenetetrahydromethanopterin => 5-Methyl-5,6,7,8-tetrahydromethanopterin. 5,10-Methylenetetrahydromethanopterin + Reduced coenzyme F420 <=> 5-Methyl-5,6,7,8-tetrahydromethanopterin + Coenzyme F420 (R04464, EC 1.5.98.2). Catalysed by 5,10-methylenetetrahydromethanopterin reductase: MU0053_001369.
Acetate <=> Acetyl phosphate. ATP + Acetate <=> ADP + Acetyl phosphate (R00315, EC 2.7.2.1). Catalysed by acetate kinase: MU0053_004128.
Acetyl phosphate <=> Acetyl-CoA. Acetyl-CoA + Orthophosphate <=> CoA + Acetyl phosphate (R00230, EC 2.3.1.8). Catalysed by phosphate acetyltransferase: pta (MU0053_004129).
Acetate <=> Acetyl-CoA. ATP + Acetate + CoA <=> AMP + Diphosphate + Acetyl-CoA (R00235, EC 6.2.1.1). Catalysed by acetyl-CoA synthetase: acs (MU0053_000302), MU0053_001375, MU0053_004891.
(2R)-3-Sulfolactate => 3-Sulfopyruvate. (2R)-3-Sulfolactate + NAD+ <=> 3-Sulfopyruvate + NADH + H+ (R07136, EC 1.1.1.37). Catalysed by malate dehydrogenase: MU0053_003596.
D-Fructose 1,6-bisphosphate => D-Fructose 6-phosphate. D-Fructose 1,6-bisphosphate + H2O <=> D-Fructose 6-phosphate + Orthophosphate (R00762, EC 3.1.3.11). Catalysed by fructose-1,6-bisphosphatase II: glpX (MU0053_001020).
L-Serine => 5,10-Methylenetetrahydromethanopterin. L-Serine + 5,6,7,8-Tetrahydromethanopterin <=> 5,10-Methylenetetrahydromethanopterin + Glycine + H2O (R09099, EC 2.1.2.1). Catalysed by glycine hydroxymethyltransferase: MU0053_001013.
2-Phospho-D-glycerate <=> 3-Phospho-D-glycerate (R01518, EC 5.4.2.11). Catalysed by 2,3-bisphosphoglycerate-dependent phosphoglycerate mutase: MU0053_004004.
Phosphoenolpyruvate => Enolpyruvoyl-2-diphospho-5'-guanosine. Phosphoenolpyruvate + GTP <=> Enolpyruvoyl-2-diphospho-5'-guanosine + Diphosphate (R12646, EC 2.7.7.105). Catalysed by 2-phospho-L-lactate/phosphoenolpyruvate guanylyltransferase: cofC.
Enolpyruvoyl-2-diphospho-5'-guanosine + 7,8-Didemethyl-8-hydroxy-5-deazariboflavin => Dehydro coenzyme F420-0. Enolpyruvoyl-2-diphospho-5'-guanosine + 7,8-Didemethyl-8-hydroxy-5-deazariboflavin <=> GMP + Dehydro coenzyme F420-0 (R12648, EC 2.7.8.28). Catalysed by LPPG:FO 2-phospho-L-lactate transferase: cofD.
Dehydro coenzyme F420-0 => Coenzyme F420-0. Coenzyme F420-0 + FMN <=> Dehydro coenzyme F420-0 + Reduced FMN (R12720, EC 1.3.8.17). Catalysed by dehydro coenzyme F420 reductase / coenzyme F420-0:L-glutamate ligase / coenzyme F420-1:gamma-L-glutamate ligase: MU0053_003573.
S-(Hydroxymethyl)glutathione => S-Formylglutathione. S-(Hydroxymethyl)glutathione + NAD+ <=> S-Formylglutathione + NADH + H+ (R06983, EC 1.1.1.284). Catalysed by S-(hydroxymethyl)glutathione dehydrogenase / alcohol dehydrogenase: MU0053_000504, MU0053_001662.
Methylamine => N-Methyl-L-glutamate. Methylamine + L-Glutamate <=> Ammonia + N-Methyl-L-glutamate (R01586, EC 2.1.1.21). Catalysed by methylamine---glutamate N-methyltransferase subunit C: MU0053_001147, MU0053_005063.

Name of this pathway: Methane metabolism - Mycobacterium burgundiense
KEGG pathway mbug00680
Class: Metabolism > Energy metabolism

Methane is metabolized principally by methanotrophs and methanogens in the global carbon cycle. Methanotrophs consume methane as the only source of carbon, while methanogens produce methane as a metabolic byproduct. Methylotrophs, which are microorganisms that can obtain energy for growth by oxidizing one-carbon compounds, such as methanol and methane, are situated between methanotrophs and methanogens. Methanogens can obtain energy for growth by converting a limited number of substrates to methane under anaerobic conditions. Three types of methanogenic pathways are known: CO2 to methane, methanol to methane, and acetate to methane. Methanogens use 2-mercaptoethanesulfonate (CoM; coenzyme M) as the terminal methyl carrier in methanogenesis and have four enzymes for CoM biosynthesis. Coenzyme B-Coenzyme M heterodisulfide reductase (Hdr), requiring for the final reaction steps of methanogenic pathway, is divided into two types: cytoplasmic HdrABC in most methanogens and membrane-bound HdrED in Methanosarcina species. In methanotrophs and methyltrophs methane is oxidized to form formaldehyde, which is at the diverging point for further oxidation to CO2 for energy source and assimilation for biosynthesis. There are three pathways that convert formaldehyde to C2 or C3 compounds: serine pathway, ribulose monophosphate pathway, and xylulose monophosphate pathway. The first two pathways are found in prokaryotes and the third is found in yeast. As a special case of methylotrophs, various amines can be used as carbon sources in trimethylamine metabolism.

## Modules complete in this genome
Serine biosynthesis, glycerate-3P => serine (M00020)
